Carbapenem biosynthesis - Pectobacterium actinidiae
KEGG pathway pacb00332
Organism: Pectobacterium actinidiae (Prokaryotes > Bacteria > Enterobacteria > Pectobacterium)
Genes are placed on KEGG's reference pathway by orthology. The organism may not use every step.
Class: Metabolism > Biosynthesis of other secondary metabolites

Carbapenem-3-carboxylate biosynthesis, pyrroline-5-carboxylate + malonyl-CoA => carbapenem-3-carboxylate (module M00675, complete in this genome)
Step 1: (S)-1-Pyrroline-5-carboxylate + Malonyl-CoA => (2S,5S)-trans-Carboxymethylproline. Malonyl-CoA + (S)-1-Pyrroline-5-carboxylate + H2O <=> CoA + (2S,5S)-trans-Carboxymethylproline + CO2 (R10485, EC 2.3.1.226). Catalysed by carboxymethylproline synthase: M9782_00170.
Step 2: (2S,5S)-trans-Carboxymethylproline => (3S,5S)-Carbapenam-3-carboxylic acid. ATP + (2S,5S)-trans-Carboxymethylproline <=> AMP + Diphosphate + (3S,5S)-Carbapenam-3-carboxylic acid (R10556, EC 6.3.3.6). Catalysed by carbapenam-3-carboxylate synthase: M9782_00175.
Step 3: (3S,5S)-Carbapenam-3-carboxylic acid => (5R)-Carbapen-2-em-3-carboxylate. (3S,5S)-Carbapenam-3-carboxylic acid + 2-Oxoglutarate + Oxygen <=> (5R)-Carbapen-2-em-3-carboxylate + Succinate + CO2 + H2O (R10415, EC 1.14.20.3). Catalysed by (5R)-carbapenem-3-carboxylate synthase: M9782_00165.

Further reactions
* L-Glutamate => L-Glutamyl 5-phosphate. ATP + L-Glutamate <=> ADP + L-Glutamyl 5-phosphate (R00239, EC 2.7.2.11). Catalysed by glutamate 5-kinase: proB (M9782_18785).
* L-Glutamyl 5-phosphate => L-Glutamate 5-semialdehyde. L-Glutamate 5-semialdehyde + Orthophosphate + NADP+ <=> L-Glutamyl 5-phosphate + NADPH + H+ (R03313, EC 1.2.1.41). Catalysed by glutamate-5-semialdehyde dehydrogenase: proA (M9782_18780).
* L-Proline => (S)-1-Pyrroline-5-carboxylate. L-Proline + FAD <=> (S)-1-Pyrroline-5-carboxylate + FADH2 (R10507, EC 1.5.-.-). Catalysed by carbapenem biosynthesis protein, putative proline dehydrogenase: M9782_00160; carbapenem biosynthesis protein CpmE: M9782_00155.

Modules complete in this genome
* Carbapenem-3-carboxylate biosynthesis, pyrroline-5-carboxylate + malonyl-CoA => carbapenem-3-carboxylate (M00675)
